One subsystem of AGORA2 Fusobacterium nucleatum subsp vincentii 3 1 36A2, a genome-scale metabolic model of Fusobacterium nucleatum subsp vincentii 3 1 36A2, version 2.01: 13 reactions and 10 genes.

1. succinate dehyrdogenase, EC 1.3.99.1
   FADH2 + Ubiquinone-8 <=> FAD + Ubiquinol-8  (cytosol)
   MetaNetX MNXR84240

2. Aconitase, EC 4.2.1.3
   Citrate <=> Isocitrate  (cytosol)
   Rhea 10339; KEGG R01324; MetaNetX MNXR95384

3. Isocitrate Dehydrogenase (NADP), EC 1.1.1.42
   Isocitrate + NADP+ => 2-Oxoglutarate + CO2 + NADPH  (cytosol)

4. Citrate Lyase, EC 4.1.3.6
   Citrate => Acetate + Oxaloacetate  (cytosol)
   Genes: (68766.4.peg.1648 or 68766.4.peg.565) or (68766.4.peg.1649 or 68766.4.peg.566) or (68766.4.peg.564 or 68766.4.peg.1647)
   Rhea 10763; KEGG R00362; MetaNetX MNXR96731

5. citrate synthase, EC 2.3.3.1, 2.3.3.16, 2.3.3.3
   Acetyl-CoA + H2O + Oxaloacetate => Citrate + CoA + H+  (cytosol)

6. Malate Dehydrogenase, EC 1.1.1.299, 1.1.1.37
   L-malate + NAD+ <=> H+ + NADH + Oxaloacetate  (cytosol)
   Rhea 21435; KEGG R00342; MetaNetX MNXR101439

7. phosphoenolpyruvate carboxykinase, EC 4.1.1.49
   ATP + Oxaloacetate => ADP + CO2 + Phosphoenolpyruvate  (cytosol)
   Genes: 469604.7.571_20.peg

8. fumarate reductase, EC 1.3.99.1
   Fumarate + Ubiquinol-8 => Ubiquinone-8 + Succinate  (cytosol)

9. succinate dehydrogenase, EC 1.3.5.2
   FAD + Succinate <=> FADH2 + Fumarate  (cytosol)
   MetaNetX MNXR82874

10. Fumarase, EC 4.2.1.2
   Fumarate + H2O <=> L-malate  (cytosol)
   Rhea 12463; KEGG R01082; MetaNetX MNXR99705

11. malic enzyme (NAD), EC 1.1.1.38
   L-malate + NAD+ => CO2 + NADH + Pyruvate  (cytosol)
   Genes: 68766.4.peg.1332
   MetaNetX MNXR3470

12. pyruvate carboxylase, EC 6.4.1.1
   ATP + Bicarbonate + Pyruvate => ADP + H+ + Oxaloacetate + phosphate  (cytosol)
   Genes: 68766.4.peg.568 or 68766.4.peg.468
   MetaNetX MNXR4112

13. succinate dehydrogenase (irreversible), EC 1.3.5.2
   Ubiquinone-8 + Succinate => Fumarate + Ubiquinol-8  (cytosol)
   MetaNetX MNXR69008

Genes: 68766.4.peg.1648, 68766.4.peg.565, 68766.4.peg.1649, 68766.4.peg.566, 68766.4.peg.564, 68766.4.peg.1647, 68766.4.peg.1332, 68766.4.peg.568, 68766.4.peg.468, 469604.7.571_20.peg

Subsystem: Citric acid cycle